# External stimuli response > symbiont > solute transport

Organism: Carpinus fangiana
Source: MapMan bin assignment (PLAZA 5.0)

External stimuli response > symbiont > solute transport > lipid transporter (STR) (1):
Cfa006831

Identifier: 26.10.4
Parent bin: External stimuli response > symbiont
Child terms with annotated genes: External stimuli response > symbiont > solute transport > lipid transporter (STR) (1)
